# Multi-process regulation > phosphatidylinositol and inositol phosphate system > biosynthesis > phosphatidylinositol kinase activities > phosphatidylinositol 4-kinase activities

Organism: Helianthus annuus
Source: MapMan bin assignment (PLAZA 5.0)

Multi-process regulation > phosphatidylinositol and inositol phosphate system > biosynthesis > phosphatidylinositol kinase activities > phosphatidylinositol 4-kinase activities > phosphatidylinositol 4-kinase (PI4K-alpha) (2):
HanXRQChr08g0216591, HanXRQChr10g0307291

Multi-process regulation > phosphatidylinositol and inositol phosphate system > biosynthesis > phosphatidylinositol kinase activities > phosphatidylinositol 4-kinase activities > phosphatidylinositol 4-kinase (PI4K-beta) (1):
HanXRQChr09g0258681

Multi-process regulation > phosphatidylinositol and inositol phosphate system > biosynthesis > phosphatidylinositol kinase activities > phosphatidylinositol 4-kinase activities > phosphatidylinositol 4-kinase (PI4K-gamma) (13):
- HanXRQChr08g0229581
- HanXRQChr06g0170711
- HanXRQChr12g0365101
- HanXRQChr04g0109561
- HanXRQChr08g0215001
- HanXRQChr07g0190821
- HanXRQChr04g0120561
- HanXRQChr15g0475611
- HanXRQChr03g0083381
- HanXRQChr06g0177311
- HanXRQChr04g0125611
- HanXRQChr13g0415391
- HanXRQChr16g0528591

Identifier: 27.5.1.4.2
Parent bin: Multi-process regulation > phosphatidylinositol and inositol phosphate system > biosynthesis > phosphatidylinositol kinase activities
Child terms with annotated genes: Multi-process regulation > phosphatidylinositol and inositol phosphate system > biosynthesis > phosphatidylinositol kinase activities > phosphatidylinositol 4-kinase activities > phosphatidylinositol 4-kinase (PI4K-alpha) (2); Multi-process regulation > phosphatidylinositol and inositol phosphate system > biosynthesis > phosphatidylinositol kinase activities > phosphatidylinositol 4-kinase activities > phosphatidylinositol 4-kinase (PI4K-beta) (1); Multi-process regulation > phosphatidylinositol and inositol phosphate system > biosynthesis > phosphatidylinositol kinase activities > phosphatidylinositol 4-kinase activities > phosphatidylinositol 4-kinase (PI4K-gamma) (13)
